7,8-dihydroneopterin triphosphate biosynthesis in Plasmodium ovale

Class: Cofactor biosynthesis. Proteins placed by automatic annotation (unreviewed entries).

Sub-pathway: 7,8-dihydroneopterin triphosphate from GTP
Step 1 of 1: GTP cyclohydrolase I (EC 3.5.4.16). Genes: GCH1 (POCGH01_14049700, A0A1D3UA80)
  GTP + H2O = 7,8-dihydroneopterin 3'-triphosphate + formate + H(+) [RHEA:17473]
